Organism: Cryobacterium psychrotolerans. Proteins placed by automatic annotation (unreviewed entries).

Member: thymidylate synthase (FAD) (EC 2.1.1.148). Genes: thyX (SAMN05216282_11255, A0A1G9EH99)
  dUMP + (6R)-5,10-methylene-5,6,7,8-tetrahydrofolate + NADPH + H(+) = dTMP + (6S)-5,6,7,8-tetrahydrofolate + NADP(+) [RHEA:29043]

Pathway: dTTP biosynthesis (pyrimidine metabolism) in Cryobacterium psychrotolerans.
